A KEGG organism pathway
Organism: Burkholderia cepacia DDS 7H-2 (Prokaryotes > Bacteria > Betaproteobacteria > Burkholderia)
The steps and any description are KEGG's general ones. This genome's genes are matched to them by orthology.

Reaction sequence 1:
1) Palmitoyl-CoA => trans-Hexadec-2-enoyl-CoA. Palmitoyl-CoA + FAD <=> trans-Hexadec-2-enoyl-CoA + FADH2 (R01279, EC 1.3.8.7). Catalysed by acyl-CoA dehydrogenase: DM42_2069, DM42_29, DM42_3741, DM42_4933, DM42_5037, DM42_6391, DM42_6699.
2) trans-Hexadec-2-enoyl-CoA <=> (S)-3-Hydroxyhexadecanoyl-CoA. (S)-3-Hydroxyhexadecanoyl-CoA <=> trans-Hexadec-2-enoyl-CoA + H2O (R04738, EC 4.2.1.17). Catalysed by enoyl-CoA hydratase: DM42_1299.
3) (S)-3-Hydroxyhexadecanoyl-CoA <=> 3-Oxopalmitoyl-CoA. (S)-3-Hydroxyhexadecanoyl-CoA + NAD+ <=> 3-Oxopalmitoyl-CoA + NADH + H+ (R04737, EC 1.1.1.35). Catalysed by 3-hydroxyacyl-CoA dehydrogenase: DM42_2190, DM42_2352, DM42_3194.
4) 3-Oxopalmitoyl-CoA <=> Tetradecanoyl-CoA + Acetyl-CoA. Tetradecanoyl-CoA + Acetyl-CoA <=> CoA + 3-Oxopalmitoyl-CoA (R03991, EC 2.3.1.16). Catalysed by acetyl-CoA acyltransferase: DM42_2072, DM42_2353, DM42_3196, DM42_5898, DM42_6329, DM42_6335.
5) Tetradecanoyl-CoA => trans-Tetradec-2-enoyl-CoA. Tetradecanoyl-CoA + FAD <=> trans-Tetradec-2-enoyl-CoA + FADH2 (R03990, EC 1.3.8.7). Catalysed by acyl-CoA dehydrogenase: DM42_2069, DM42_29, DM42_3741, DM42_4933, DM42_5037, DM42_6391, DM42_6699.
6) trans-Tetradec-2-enoyl-CoA <=> (S)-3-Hydroxytetradecanoyl-CoA. (S)-3-Hydroxytetradecanoyl-CoA <=> trans-Tetradec-2-enoyl-CoA + H2O (R04740, EC 4.2.1.17). Catalysed by enoyl-CoA hydratase: DM42_1299.
7) (S)-3-Hydroxytetradecanoyl-CoA <=> 3-Oxotetradecanoyl-CoA. (S)-3-Hydroxytetradecanoyl-CoA + NAD+ <=> 3-Oxotetradecanoyl-CoA + NADH (R04739, EC 1.1.1.35). Catalysed by 3-hydroxyacyl-CoA dehydrogenase: DM42_2190, DM42_2352, DM42_3194.
8) 3-Oxotetradecanoyl-CoA <=> Lauroyl-CoA + Acetyl-CoA. Lauroyl-CoA + Acetyl-CoA <=> CoA + 3-Oxotetradecanoyl-CoA (R03858, EC 2.3.1.16). Catalysed by acetyl-CoA acyltransferase: DM42_2072, DM42_2353, DM42_3196, DM42_5898, DM42_6329, DM42_6335.
9) Lauroyl-CoA => 2-trans-Dodecenoyl-CoA. Lauroyl-CoA + FAD <=> 2-trans-Dodecenoyl-CoA + FADH2 (R03857, EC 1.3.8.7). Catalysed by acyl-CoA dehydrogenase: DM42_2069, DM42_29, DM42_3741, DM42_4933, DM42_5037, DM42_6391, DM42_6699.
10) 2-trans-Dodecenoyl-CoA <=> (S)-3-Hydroxydodecanoyl-CoA. (S)-3-Hydroxydodecanoyl-CoA <=> 2-trans-Dodecenoyl-CoA + H2O (R04170, EC 4.2.1.17). Catalysed by enoyl-CoA hydratase: DM42_1299.
11) (S)-3-Hydroxydodecanoyl-CoA <=> 3-Oxododecanoyl-CoA. (S)-3-Hydroxydodecanoyl-CoA + NAD+ <=> 3-Oxododecanoyl-CoA + NADH + H+ (R04741, EC 1.1.1.35). Catalysed by 3-hydroxyacyl-CoA dehydrogenase: DM42_2190, DM42_2352, DM42_3194.
12) 3-Oxododecanoyl-CoA <=> Decanoyl-CoA + Acetyl-CoA. Decanoyl-CoA + Acetyl-CoA <=> CoA + 3-Oxododecanoyl-CoA (R04742, EC 2.3.1.16). Catalysed by acetyl-CoA acyltransferase: DM42_2072, DM42_2353, DM42_3196, DM42_5898, DM42_6329, DM42_6335.
13) Decanoyl-CoA => trans-Dec-2-enoyl-CoA. Decanoyl-CoA + FAD <=> trans-Dec-2-enoyl-CoA + FADH2 (R04754, EC 1.3.8.7). Catalysed by acyl-CoA dehydrogenase: DM42_2069, DM42_29, DM42_3741, DM42_4933, DM42_5037, DM42_6391, DM42_6699.
14) trans-Dec-2-enoyl-CoA <=> (S)-Hydroxydecanoyl-CoA. (S)-Hydroxydecanoyl-CoA <=> trans-Dec-2-enoyl-CoA + H2O (R04744, EC 4.2.1.17). Catalysed by enoyl-CoA hydratase: DM42_1299.
15) (S)-Hydroxydecanoyl-CoA <=> 3-Oxodecanoyl-CoA. (S)-Hydroxydecanoyl-CoA + NAD+ <=> 3-Oxodecanoyl-CoA + NADH + H+ (R04743, EC 1.1.1.35). Catalysed by 3-hydroxyacyl-CoA dehydrogenase: DM42_2190, DM42_2352, DM42_3194.
16) 3-Oxodecanoyl-CoA <=> Octanoyl-CoA + Acetyl-CoA. Octanoyl-CoA + Acetyl-CoA <=> CoA + 3-Oxodecanoyl-CoA (R03778, EC 2.3.1.16). Catalysed by acetyl-CoA acyltransferase: DM42_2072, DM42_2353, DM42_3196, DM42_5898, DM42_6329, DM42_6335.
17) Octanoyl-CoA => trans-Oct-2-enoyl-CoA. Octanoyl-CoA + FAD <=> trans-Oct-2-enoyl-CoA + FADH2 (R03777, EC 1.3.8.7). Catalysed by acyl-CoA dehydrogenase: DM42_2069, DM42_29, DM42_3741, DM42_4933, DM42_5037, DM42_6391, DM42_6699.
18) trans-Oct-2-enoyl-CoA <=> (S)-3-Hydroxyoctanoyl-CoA. (S)-3-Hydroxyoctanoyl-CoA <=> trans-Oct-2-enoyl-CoA + H2O (R04746, EC 4.2.1.17). Catalysed by enoyl-CoA hydratase: DM42_1299.
19) (S)-3-Hydroxyoctanoyl-CoA <=> 3-Oxooctanoyl-CoA. (S)-3-Hydroxyoctanoyl-CoA + NAD+ <=> 3-Oxooctanoyl-CoA + NADH + H+ (R04745, EC 1.1.1.35). Catalysed by 3-hydroxyacyl-CoA dehydrogenase: DM42_2190, DM42_2352, DM42_3194.
20) 3-Oxooctanoyl-CoA <=> Hexanoyl-CoA + Acetyl-CoA. Hexanoyl-CoA + Acetyl-CoA <=> CoA + 3-Oxooctanoyl-CoA (R04747, EC 2.3.1.16). Catalysed by acetyl-CoA acyltransferase: DM42_2072, DM42_2353, DM42_3196, DM42_5898, DM42_6329, DM42_6335.
21) Hexanoyl-CoA => trans-Hex-2-enoyl-CoA. Hexanoyl-CoA + FAD <=> trans-Hex-2-enoyl-CoA + FADH2 (R04751, EC 1.3.8.7). Catalysed by acyl-CoA dehydrogenase: DM42_2069, DM42_29, DM42_3741, DM42_4933, DM42_5037, DM42_6391, DM42_6699.
22) trans-Hex-2-enoyl-CoA <=> (S)-Hydroxyhexanoyl-CoA. (S)-Hydroxyhexanoyl-CoA <=> trans-Hex-2-enoyl-CoA + H2O (R04749, EC 4.2.1.17). Catalysed by enoyl-CoA hydratase: DM42_1299.
23) (S)-Hydroxyhexanoyl-CoA <=> 3-Oxohexanoyl-CoA. (S)-Hydroxyhexanoyl-CoA + NAD+ <=> 3-Oxohexanoyl-CoA + NADH + H+ (R04748, EC 1.1.1.35). Catalysed by 3-hydroxyacyl-CoA dehydrogenase: DM42_2190, DM42_2352, DM42_3194.
24) 3-Oxohexanoyl-CoA <=> Butanoyl-CoA + Acetyl-CoA. Acetyl-CoA + Butanoyl-CoA <=> CoA + 3-Oxohexanoyl-CoA (R01177, EC 2.3.1.16, 2.3.1.9). Catalysed by acetyl-CoA C-acetyltransferase: DM42_2298, DM42_3312, DM42_7297, DM42_7363, DM42_3196, DM42_5898, DM42_6329, DM42_6335; acetyl-CoA acyltransferase: DM42_2072, DM42_2353, DM42_3196, DM42_5898, DM42_6329, DM42_6335.
25) Butanoyl-CoA => Crotonoyl-CoA. Butanoyl-CoA + FAD <=> FADH2 + Crotonoyl-CoA (R01175, EC 1.3.8.7). Catalysed by acyl-CoA dehydrogenase: DM42_2069, DM42_29, DM42_3741, DM42_4933, DM42_5037, DM42_6391, DM42_6699.
26) Crotonoyl-CoA <=> (S)-3-Hydroxybutanoyl-CoA. (S)-3-Hydroxybutanoyl-CoA <=> Crotonoyl-CoA + H2O (R03026, EC 4.2.1.17). Catalysed by enoyl-CoA hydratase: DM42_1299.
27) (S)-3-Hydroxybutanoyl-CoA <=> Acetoacetyl-CoA. (S)-3-Hydroxybutanoyl-CoA + NAD+ <=> Acetoacetyl-CoA + NADH + H+ (R01975, EC 1.1.1.35). Catalysed by 3-hydroxyacyl-CoA dehydrogenase: DM42_2190, DM42_2352, DM42_3194.
28) Acetoacetyl-CoA <=> Acetyl-CoA. 2 Acetyl-CoA <=> CoA + Acetoacetyl-CoA (R00238, EC 2.3.1.16, 2.3.1.9). Catalysed by acetyl-CoA C-acetyltransferase: DM42_2298, DM42_3312, DM42_7297, DM42_7363, DM42_3196, DM42_5898, DM42_6329, DM42_6335; acetyl-CoA acyltransferase: DM42_2072, DM42_2353, DM42_3196, DM42_5898, DM42_6329, DM42_6335.

Further reactions:
- Hexadecanoic acid <=> Palmitoyl-CoA. ATP + Hexadecanoic acid + CoA <=> AMP + Palmitoyl-CoA + Diphosphate (R01280, EC 6.2.1.3). Catalysed by long-chain-fatty-acid---CoA ligase: DM42_1292, DM42_162, DM42_2510, DM42_5880, DM42_7303.
- Glutaryl-CoA => Crotonoyl-CoA. Glutaryl-CoA + FAD <=> FADH2 + Crotonoyl-CoA + CO2 (R02487, EC 1.3.8.6). Catalysed by glutaryl-CoA dehydrogenase: DM42_1016.
- Primary alcohol <=> Aldehyde. Primary alcohol + NAD+ <=> Aldehyde + NADH + H+ (R00623, EC 1.1.1.1). Catalysed by S-(hydroxymethyl)glutathione dehydrogenase / alcohol dehydrogenase: DM42_2465, DM42_664; alcohol dehydrogenase, propanol-preferring: DM42_3516, DM42_4877, DM42_6548.
- Aldehyde <=> Fatty acid. Aldehyde + NAD+ + H2O <=> Fatty acid + NADH + H+ (R00631, EC 1.2.1.3). Catalysed by aldehyde dehydrogenase (NAD+): DM42_2657, DM42_3430, DM42_5890, DM42_6612, DM42_6772, DM42_6890.
- Fatty acid => omega-Hydroxy fatty acid. Fatty acid + Oxygen + 2 Reduced rubredoxin + 2 H+ <=> omega-Hydroxy fatty acid + 2 Oxidized rubredoxin + H2O (R01347, EC 1.14.15.3). Catalysed by alkane 1-monooxygenase: DM42_859.
- Fatty acid => alpha-Hydroxy fatty acid. [Reduced NADPH---hemoprotein reductase] + Fatty acid + Oxygen <=> alpha-Hydroxy fatty acid + [Oxidized NADPH---hemoprotein reductase] + H2O (R04121, EC 1.14.14.1). Catalysed by cytochrome P450 / NADPH-cytochrome P450 reductase: DM42_5902.
- Oxidized rubredoxin => Reduced rubredoxin. 2 Reduced rubredoxin + NAD+ + H+ <=> 2 Oxidized rubredoxin + NADH (R02000, EC 1.18.1.3). Catalysed by 3-phenylpropionate/trans-cinnamate dioxygenase ferredoxin reductase component: DM42_2391, DM42_6108.
- Reduced rubredoxin + Alkane => Primary alcohol + Oxidized rubredoxin. Alkane + 2 Reduced rubredoxin + Oxygen + 2 H+ <=> 2 Oxidized rubredoxin + Primary alcohol + H2O (R02281, EC 1.14.15.3). Catalysed by alkane 1-monooxygenase: DM42_859.

This pathway is Fatty acid degradation - Burkholderia cepacia DDS 7H-2.
KEGG pathway bced00071
Class: Metabolism > Lipid metabolism

Modules complete in this genome:
- beta-Oxidation, acyl-CoA synthesis (M00086)
- beta-Oxidation (M00087)
